MapMan bin: RNA processing > pre-mRNA splicing > U2-type-intron-specific major spliceosome > U2 small nuclear ribonucleoprotein particle (snRNP) > splicing factor 3B complex > component SF3B2
Species: Zea mays
Database: MapMan bin assignment (PLAZA 5.0)
Identifier: 16.2.1.2.4.2
Parent bin: RNA processing > pre-mRNA splicing > U2-type-intron-specific major spliceosome > U2 small nuclear ribonucleoprotein particle (snRNP) > splicing factor 3B complex

Genes assigned to this bin (2):
- Zm00001eb271720
- LOC100272396 (uncharacterized LOC100272396)
